Trehalose biosynthesis in Nocardiopsis dassonvillei subsp. dassonvillei DSM 43111

Class: Glycan biosynthesis. Proteins placed by automatic annotation (unreviewed entries).

Member: trehalose-phosphatase (EC 3.1.3.12). Genes: Ndas_4211 (D7AV53)
  alpha,alpha-trehalose 6-phosphate + H2O = alpha,alpha-trehalose + phosphate [RHEA:23420]
Other members. Genes: Ndas_2267 (D7AVK0)
